Organism: Aureliella helgolandensis. Proteins placed by automatic annotation (unreviewed entries).

Sub-pathway: L-homocysteine from S-adenosyl-L-homocysteine
Step 1 of 1: adenosylhomocysteinase (EC 3.13.2.1). Genes: ahcY (Q31a_01030, A0A518FZY4)
  S-adenosyl-L-homocysteine + H2O = L-homocysteine + adenosine [RHEA:21708]

Pathway: L-homocysteine biosynthesis (amino-acid biosynthesis) in Aureliella helgolandensis.
